Betaine biosynthesis via choline pathway in Nonomuraea longispora

Class: Amine and polyamine biosynthesis. Proteins placed by automatic annotation (unreviewed entries).

Sub-pathway: betaine aldehyde from choline (cytochrome c reductase route)
Step 1 of 1: choline dehydrogenase (EC 1.1.99.1). Genes: betA (E1267_06395, A0A4R4NM83)
  choline + A = betaine aldehyde + AH2 [RHEA:17433]
